Pathway: Ether lipid metabolism - Tsukamurella paurometabola
KEGG pathway tpr00565
Organism: Tsukamurella paurometabola (Prokaryotes > Bacteria > Actinomycetota > Tsukamurella)
The steps and any description are KEGG's general ones. This genome's genes are matched to them by orthology.
Class: Metabolism > Lipid metabolism

Reactions
* O-1-Alk-1-enyl-2-acyl-sn-glycero-3-phosphoethanolamine => 1-Alkenyl-2-acylglycerol. O-1-Alk-1-enyl-2-acyl-sn-glycero-3-phosphoethanolamine + H2O <=> 1-Alkenyl-2-acylglycerol + Ethanolamine phosphate (R07381, EC 3.1.4.3). Catalysed by phospholipase C: Tpau_2452.
* Acylglycerone phosphate => O-Alkylglycerone phosphate. Acylglycerone phosphate + Long-chain alcohol <=> O-Alkylglycerone phosphate + Long-chain acid anion (R04311, EC 2.5.1.26). Catalysed by alkyldihydroxyacetonephosphate synthase: Tpau_1958.
